One subsystem of Path2Models BMID000000142002, a genome-scale metabolic model of Staphylococcus carnosus (strain TM300): 1 reaction and 1 gene.
The model assigns no subsystems; reactions are grouped by the KEGG pathway of their KEGG reaction, so a group may be only a fragment of its pathway. Arrows are two-way because the pipeline did not curate directions.

1. (S)-3-hydroxyacyl-CoA:NAD+ oxidoreductase, EC 1.1.1.157, 1.1.1.35
   H(+) + NADH(2-) + 3-oxoadipyl-CoA(5-) <-> 3-hydroxyadipyl-CoA + NAD(+)  (intracellular)
   Genes: Sca_0090

Subsystem: Caprolactam degradation